Target: PTPRA
Organism: Homo sapiens
Evidence: text mining, prediction, high-throughput screens or automatic expansion of pathway diagrams; not curated as such by hand
Identifier: P18433
Protein name: Receptor-type tyrosine-protein phosphatase alpha

Text-mined or predicted regulation:
LEP (Leptin) acts on PTPRA [Sparser; PMID 30615487]
Transcription factors without a cited paper, each regulates transcription of PTPRA: CEBPA [HOCOMOCO, JASPAR, PAZAR, DoRothEA confidence C]; CTCF, E2F1, E2F4, ETS1, FOS, FOXA1, HNF4A, MITF, SPI1, STAT1, TFAP2C [PAZAR, DoRothEA confidence D]; NFKB2, SATB1 [ReMap, DoRothEA confidence D]
Phosphorylation at Tyr798 by LEP [Sparser; PMID 30615487]